Organism: Iodobacter ciconiae. Proteins placed by automatic annotation (unreviewed entries).

Sub-pathway: formate from pyruvate
Step 1 of 1: formate C-acetyltransferase (EC 2.3.1.54). Genes: pflB (EJO50_05495, A0A3S8ZR63)
  formate + acetyl-CoA = pyruvate + CoA [RHEA:11844]

Pathway: pyruvate fermentation (fermentation) in Iodobacter ciconiae.
